Vitamin B6 metabolism - Gloeothece citriformis
KEGG pathway cyc00750
Organism: Gloeothece citriformis (Prokaryotes > Bacteria > Cyanobacteriota > Gloeothece)
Derived from the reference map by orthology, which does not show that the pathway is active here.
Class: Metabolism > Metabolism of cofactors and vitamins

Reactions:
- 3-Amino-2-oxopropyl phosphate => Pyridoxine phosphate. 3-Amino-2-oxopropyl phosphate + 1-Deoxy-D-xylulose 5-phosphate <=> Pyridoxine phosphate + Orthophosphate + 2 H2O (R05838, EC 2.6.99.2). Catalysed by pyridoxine 5-phosphate synthase: PCC7424_1265.
- Pyridoxine phosphate => Pyridoxal phosphate. Pyridoxine phosphate + Oxygen <=> Hydrogen peroxide + Pyridoxal phosphate (R00278, EC 1.4.3.5). Catalysed by pyridoxamine 5'-phosphate oxidase: PCC7424_1509, PCC7424_1590.
- O-Phospho-4-hydroxy-L-threonine => 4-Hydroxy-L-threonine. O-Phospho-4-hydroxy-L-threonine + H2O <=> 4-Hydroxy-L-threonine + Orthophosphate (R05086, EC 4.2.3.1). Catalysed by threonine synthase: PCC7424_0595, PCC7424_2502.
- Pyridoxine <=> Pyridoxal. Pyridoxine + NADP+ <=> Pyridoxal + NADPH + H+ (R01708, EC 1.1.1.65). Catalysed by pyridoxine 4-dehydrogenase: PCC7424_0196.
- Pyridoxine <=> Pyridoxal. Pyridoxine + Oxygen <=> Pyridoxal + Hydrogen peroxide (R01711, EC 1.4.3.5). Catalysed by pyridoxamine 5'-phosphate oxidase: PCC7424_1509, PCC7424_1590.
- Pyridoxamine phosphate => Pyridoxal phosphate. Pyridoxamine phosphate + H2O + Oxygen <=> Pyridoxal phosphate + Ammonia + Hydrogen peroxide (R00277, EC 1.4.3.5). Catalysed by pyridoxamine 5'-phosphate oxidase: PCC7424_1509, PCC7424_1590.
- Pyridoxamine <=> Pyridoxal. Pyridoxamine + H2O + Oxygen <=> Pyridoxal + Ammonia + Hydrogen peroxide (R01710, EC 1.4.3.5). Catalysed by pyridoxamine 5'-phosphate oxidase: PCC7424_1509, PCC7424_1590.
